# Ubiquinone and other terpenoid-quinone biosynthesis - Cariama cristata (Red-legged seriema)
KEGG pathway ccri00130
Organism: Cariama cristata (Red-legged seriema) (Eukaryotes > Animals > Birds > Cariamiformes)
The steps and any description are KEGG's general ones. This genome's genes are matched to them by orthology.
Class: Metabolism > Metabolism of cofactors and vitamins

Ubiquinone biosynthesis, eukaryotes, 4-hydroxybenzoate + polyprenyl-PP => ubiquinone (module M00128, complete in this genome):
Step 1: 4-Hydroxybenzoate + all-trans-Polyprenyl diphosphate => 4-Hydroxy-3-polyprenylbenzoate. all-trans-Polyprenyl diphosphate + 4-Hydroxybenzoate <=> 4-Hydroxy-3-polyprenylbenzoate + Diphosphate (R05000, EC 2.5.1.39). Catalysed by 4-hydroxybenzoate polyprenyltransferase: COQ2 (104159853).
Step 2: 4-Hydroxy-3-polyprenylbenzoate => 3,4-Dihydroxy-5-polyprenylbenzoate. 4-Hydroxy-3-polyprenylbenzoate + 2 Reduced [2Fe-2S] ferredoxin + Oxygen + 2 H+ <=> 3,4-Dihydroxy-5-polyprenylbenzoate + 2 Oxidized [2Fe-2S] ferredoxin + H2O (R08770, EC 1.14.15.45). Catalysed by 4-hydroxy-3-polyprenylbenzoate 5-hydroxylase / 2-methoxy-6-polyprenylphenol 4-hydroxylase: COQ6 (104159498).
Step 3: 3,4-Dihydroxy-5-polyprenylbenzoate => 3-Methoxy-4-hydroxy-5-polyprenylbenzoate. 3,4-Dihydroxy-5-polyprenylbenzoate + S-Adenosyl-L-methionine <=> 3-Methoxy-4-hydroxy-5-polyprenylbenzoate + S-Adenosyl-L-homocysteine (R08771, EC 2.1.1.114). Catalysed by polyprenyldihydroxybenzoate methyltransferase / 3-demethylubiquinol 3-O-methyltransferase: COQ3 (104155864).
Step 4: 3-Methoxy-4-hydroxy-5-polyprenylbenzoate => 2-Polyprenyl-6-methoxyphenol. 3-Methoxy-4-hydroxy-5-polyprenylbenzoate <=> 2-Polyprenyl-6-methoxyphenol + CO2 (R08772, EC 4.1.1.130). Catalysed by 4-hydroxy-3-methoxy-5-polyprenylbenzoate decarboxylase: COQ4 (104154571).
Step 5: 2-Polyprenyl-6-methoxyphenol => 2-Methoxy-6-all-trans-polyprenyl-1,4-benzoquinol. 2-Polyprenyl-6-methoxyphenol + 2 Reduced [2Fe-2S] ferredoxin + Oxygen + 2 H+ <=> 2-Methoxy-6-all-trans-polyprenyl-1,4-benzoquinol + 2 Oxidized [2Fe-2S] ferredoxin + H2O (R13426, EC 1.14.15.46). Catalysed by 4-hydroxy-3-polyprenylbenzoate 5-hydroxylase / 2-methoxy-6-polyprenylphenol 4-hydroxylase: COQ6.
Step 6: 2-Methoxy-6-all-trans-polyprenyl-1,4-benzoquinol => 5-Methoxy-2-methyl-3-(all-trans-polyprenyl)benzene-1,4-diol. S-Adenosyl-L-methionine + 2-Methoxy-6-all-trans-polyprenyl-1,4-benzoquinol <=> S-Adenosyl-L-homocysteine + 5-Methoxy-2-methyl-3-(all-trans-polyprenyl)benzene-1,4-diol (R09737, EC 2.1.1.201). Catalysed by 2-methoxy-6-polyprenyl-1,4-benzoquinol methylase: COQ5 (104167674).
Step 7: 5-Methoxy-2-methyl-3-(all-trans-polyprenyl)benzene-1,4-diol <=> 2-Polyprenyl-3-methyl-6-methoxy-1,4-benzoquinone. Reaction R13456. No gene is listed for this step.
Step 8: 2-Polyprenyl-3-methyl-6-methoxy-1,4-benzoquinone => 2-Polyprenyl-3-methyl-5-hydroxy-6-methoxy-1,4-benzoquinone. 2-Polyprenyl-3-methyl-6-methoxy-1,4-benzoquinone + NADH + Oxygen <=> 2-Polyprenyl-3-methyl-5-hydroxy-6-methoxy-1,4-benzoquinone + NAD+ + H2O (R13408, EC 1.14.13.253). Catalysed by 3-demethoxyubiquinone 3-hydroxylase (NADH): COQ7 (104156227).
Step 9: 2-Polyprenyl-3-methyl-5-hydroxy-6-methoxy-1,4-benzoquinone <=> Ubiquinone. 2-Polyprenyl-3-methyl-5-hydroxy-6-methoxy-1,4-benzoquinone + S-Adenosyl-L-methionine <=> Ubiquinone + S-Adenosyl-L-homocysteine (R08781, EC 2.1.1.64). Catalysed by polyprenyldihydroxybenzoate methyltransferase / 3-demethylubiquinol 3-O-methyltransferase: COQ3.

Further reactions:
* 5-Methoxy-2-methyl-3-(all-trans-polyprenyl)benzene-1,4-diol => 3-Demethylubiquinol. 5-Methoxy-2-methyl-3-(all-trans-polyprenyl)benzene-1,4-diol + Reduced acceptor + Oxygen <=> 3-Demethylubiquinol + Acceptor + H2O (R12067, EC 1.14.99.60). Catalysed by 3-demethoxyubiquinol 3-hydroxylase: COQ7.
* Vitamin K1 epoxide => Phylloquinone. Phylloquinone + Oxidized dithiothreitol + H2O <=> Vitamin K1 epoxide + Dithiothreitol (R03511, EC 1.17.4.4). Catalysed by vitamin-K-epoxide reductase (warfarin-sensitive): VKORC1L1 (104159049).
* Links 2-Polyprenyl-3-methyl-6-methoxy-1,4-benzoquinone and 2-Polyprenyl-3-methyl-5-hydroxy-6-methoxy-1,4-benzoquinone. 2-Polyprenyl-3-methyl-6-methoxy-1,4-benzoquinone + Reduced acceptor + Oxygen <=> 2-Polyprenyl-3-methyl-5-hydroxy-6-methoxy-1,4-benzoquinone + Acceptor + H2O (R08775, EC 1.14.13.-). Catalysed by 3-demethoxyubiquinol 3-hydroxylase: COQ7.
* 2,3-Epoxymenaquinone => Menaquinone. 2,3-Epoxymenaquinone + Dithiothreitol <=> Menaquinone + Oxidized dithiothreitol + H2O (R09992, EC 1.17.4.4). Catalysed by vitamin-K-epoxide reductase (warfarin-sensitive): VKORC1L1.
* L-Tyrosine => 3-(4-Hydroxyphenyl)pyruvate. L-Tyrosine + 2-Oxoglutarate <=> 3-(4-Hydroxyphenyl)pyruvate + L-Glutamate (R00734, EC 2.6.1.5). Catalysed by tyrosine aminotransferase: TAT (104165475).
* 3-(4-Hydroxyphenyl)pyruvate => Homogentisate. 3-(4-Hydroxyphenyl)pyruvate + Oxygen <=> Homogentisate + CO2 (R02521, EC 1.13.11.27). Catalysed by 4-hydroxyphenylpyruvate dioxygenase: HPD (104167026).
* 2-Hexaprenyl-3-methyl-5-hydroxy-6-methoxy-1,4-benzoquinone => Ubiquinone. 2-Hexaprenyl-3-methyl-5-hydroxy-6-methoxy-1,4-benzoquinone + S-Adenosyl-L-methionine <=> Ubiquinone-6 + S-Adenosyl-L-homocysteine (R02175, EC 2.1.1.64). Catalysed by polyprenyldihydroxybenzoate methyltransferase / 3-demethylubiquinol 3-O-methyltransferase: COQ3.
* S-Adenosyl-L-methionine + 3-Demethylubiquinone-9 <=> S-Adenosyl-L-homocysteine + Ubiquinone-9 (R07235, EC 2.1.1.64). Catalysed by polyprenyldihydroxybenzoate methyltransferase / 3-demethylubiquinol 3-O-methyltransferase: COQ3.
* 2-Polyprenyl-6-methoxyphenol + Oxygen <=> 2-Polyprenyl-6-methoxy-1,4-benzoquinone + H2O (R08773, EC 1.14.13.-). Catalysed by 4-hydroxy-3-polyprenylbenzoate 5-hydroxylase / 2-methoxy-6-polyprenylphenol 4-hydroxylase: COQ6.
* 2-Polyprenyl-6-methoxy-1,4-benzoquinone + S-Adenosyl-L-methionine <=> 2-Polyprenyl-3-methyl-6-methoxy-1,4-benzoquinone + S-Adenosyl-L-homocysteine (R08774). Catalysed by 2-methoxy-6-polyprenyl-1,4-benzoquinol methylase: COQ5.

Modules complete in this genome:
* Ubiquinone biosynthesis, eukaryotes, 4-hydroxybenzoate + polyprenyl-PP => ubiquinone (M00128)
